Fam90a1a
Organism: Mus musculus (translated from human by orthology)
Evidence: text mining, prediction, high-throughput screens or automatic expansion of pathway diagrams; not curated as such by hand
Identifier: A2A4E2

Text-mined or predicted regulation:
1. E2f4 (Transcription factor E2F4) regulates transcription of Fam90a1a [HTRIdb, PAZAR, DoRothEA confidence D; PMID 17531812]
2. Transcription factors without a cited paper, each regulates transcription of Fam90a1a: Ctcf [ENCODE-proximal]; Tfap2c [PAZAR, DoRothEA confidence D]